Pathway: Virion - Hepatitis viruses - Candida orthopsilosis
KEGG pathway cot03272
Organism: Candida orthopsilosis (Eukaryotes > Fungi > Ascomycetes > Pichiomycetes)
Derived from the reference map by orthology, which does not show that the pathway is active here.
Class: Genetic Information Processing > Information processing in viruses

Genes:
  CORT_0A06930: Rim20 protein [K12200]
  CORT_0D06830: Ist1 protein [K19476]
  CORT_0F00710: Did2 protein [K12197]
  CORT_0B07130: Snf7 protein [K12194]
  CORT_0B00320: hypothetical protein [K15053]
  CORT_0B02120: Vps4 protein [K12196]
  CORT_0A11920: Vps23 protein [K12183]
